# Prion disease - Panthera tigris altaica (Amur tiger)
KEGG pathway ptg05020
Organism: Panthera tigris altaica (Amur tiger) (Eukaryotes > Animals > Mammals > Carnivora)
Projected from a reference pathway through KEGG orthologs, so not all of it need apply to this organism.
Class: Human Diseases > Neurodegenerative disease

Interactions and regulation (reference wiring, genes placed by orthology):
- Key: -> activation, -| inhibition, => induced expression, =| repressed expression, --- binding, -+- dissociation, ..> indirect effect, -/- lost interaction, ... state change.
- PRNP ... PRNP
- PRNP --- NCAM1/NCAM2; LAMC1
- PRNP -> STIP1; FYN
- PRNP -> SOD1 (indirect effect)
- PRNP -| BAX (indirect effect)
- STIP1 -> 3',5'-Cyclic AMP
- 3',5'-Cyclic AMP -> PRKACA/PRKACB
- PRNP --- HSPA5
- Calcium cation -> PPP3CC group (PPP3CC, PPP3CA, PPP3CB, PPP3R1, PPP3R2)
- PPP3CC group -> BAD (dephosphorylation)
- PRNP -| HSPA5
- PRNP -> RYR1/RYR2/RYR3; ITPR1/ITPR2/ITPR3 (indirect effect)
- HSPA5 -| EIF2AK3
- EIF2AK3 -> EIF2S1
- EIF2S1 -> ATF4
- ATF4 => DDIT3
- 102968230 [CASP12] -> CASP3
- PRNP -| CACNA1B group (CACNA1B, CACNA1C, CACNA1D, CACNA1F, CACNA1S)
- PRNP -| the complex of PSMA6 group (PSMA6, PSMA2, PSMA4, PSMA8, PSMA7, PSMA5, PSMA1, PSMA3, PSMB6, PSMB7, PSMB3, PSMB2, PSMB5, PSMB1, PSMB4) + PSMC2 group (PSMC2, PSMC1, PSMC4, PSMC6, PSMC3, PSMC5, PSMD2, PSMD1, PSMD3, PSMD9, PSMD12, PSMD11, PSMD6, PSMD7, PSMD13, PSMD4, PSMD14, PSMD8, ADRM1, SEM1)
- APAF1 -> CASP9
- CASP9 -> CASP3
- 102952864 [CYC]/102960081 [CYC]/102966744 [CYC] -> CASP9
- PRNP ... PRNP
- PRNP ... PRNP
- PRNP -> CAV1/CAV2/CAV3
- CAV1/CAV2/CAV3 -> FYN
- FYN -> PIK3CD group (PIK3CD, PIK3CA, PIK3CB, PIK3R3, PIK3R1, PIK3R2)
- PIK3CD group -> PRKCD
- PRKCD -> the complex of 102950901 [CYBB] + NCF1 + NCF2 + RAC1/RAC2 + NCF4
- the complex of 102950901 [CYBB] + NCF1 + NCF2 + RAC1/RAC2 + NCF4 -> MAPK3/MAPK1
- the complex of 102950901 [CYBB] + NCF1 + NCF2 + RAC1/RAC2 + NCF4 -> Hydrogen peroxide/Superoxide
- MAPK3/MAPK1 -> CREB1 group (CREB1, ATF2, ATF4, CREB3L2, CREB3L1, CREB3, CREB3L4, CREB3L3, CREB5, ATF6B)
- CREB1 group => EGR1
- EGR1 => CCL5
- PRNP -> GSK3B; CSNK2A2/CSNK2A1/CSNK2B
- CSNK2A2/CSNK2A1/CSNK2B -| KIF5B group (KIF5B, KIF5A, KIF5C, KLC4, KLC2, KLC1, KLC3) (phosphorylation)
- GSK3B -| KIF5B group (phosphorylation)

Genes:
- SDHA (102949810): succinate dehydrogenase complex flavoprotein subunit A [K00234; EC 1.3.5.1]
- SDHB (102961107): succinate dehydrogenase complex iron sulfur subunit B [K00235; EC 1.3.5.1]
- SDHC (102958685): succinate dehydrogenase complex subunit C [K00236]
- SDHD (102952867): succinate dehydrogenase complex subunit D [K00237]
- 102964791: cytochrome b-c1 complex subunit Rieske, mitochondrial [K00411; EC 7.1.1.8]
- 102954021: cytochrome c1, heme protein, mitochondrial [K00413]
- 102967145: cytochrome b-c1 complex subunit 1, mitochondrial [K00414]
- 102961769: cytochrome b-c1 complex subunit 2, mitochondrial [K00415]
- 102972429: cytochrome b-c1 complex subunit 6, mitochondrial [K00416]
- 102958491: cytochrome b-c1 complex subunit 7 [K00417]
- 102961512: cytochrome b-c1 complex subunit 8 [K00418]
- 107179658: cytochrome b-c1 complex subunit 9 [K00419]
- 102953539: cytochrome b-c1 complex subunit 10 [K00420]
- PIK3CD (102953082): phosphatidylinositol-4,5-bisphosphate 3-kinase catalytic subunit delta [K00922; EC 2.7.1.153]
- PIK3CA (102965070): phosphatidylinositol-4,5-bisphosphate 3-kinase catalytic subunit alpha [K00922; EC 2.7.1.153]
- PIK3CB (102972487): phosphatidylinositol-4,5-bisphosphate 3-kinase catalytic subunit beta [K00922; EC 2.7.1.153]
- APAF1 (102964536): apoptotic peptidase activating factor 1 [K02084]
- ATP5F1 (102964967): ATP synthase, H+ transporting, mitochondrial Fo complex subunit B1 [K02127]
- ATP5G3 (102954327): ATP synthase, H+ transporting, mitochondrial Fo complex subunit C3 (subunit 9) [K02128]
- ATP5G2 (102957105): ATP synthase, H+ transporting, mitochondrial Fo complex subunit C2 (subunit 9) [K02128]
- 102965976: ATP synthase F(0) complex subunit C2, mitochondrial [K02128]
- ATP5G1 (102968775): ATP synthase, H+ transporting, mitochondrial Fo complex subunit C1 (subunit 9) [K02128]
- ATP5J (102959999): ATP synthase, H+ transporting, mitochondrial Fo complex subunit F6 [K02131]
- ATP5A1 (102953511): ATP synthase, H+ transporting, mitochondrial F1 complex, alpha subunit 1, cardiac muscle [K02132]
- ATP5B (102970698): ATP synthase, H+ transporting, mitochondrial F1 complex, beta polypeptide [K02133; EC 7.1.2.2]
- ATP5D (102948494): ATP synthase, H+ transporting, mitochondrial F1 complex, delta subunit [K02134]
- ATP5E (107179784): ATP synthase, H+ transporting, mitochondrial F1 complex, epsilon subunit [K02135]
- ATP5C1 (102972172): ATP synthase, H+ transporting, mitochondrial F1 complex, gamma polypeptide 1 [K02136]
- ATP5O (102959044): ATP synthase, H+ transporting, mitochondrial F1 complex, O subunit [K02137]
- ATP5H (102966183): ATP synthase, H+ transporting, mitochondrial Fo complex subunit D [K02138]
- BAD (102956027): BCL2 associated agonist of cell death [K02158]
- BAX (102949153): BCL2 associated X, apoptosis regulator [K02159]
- CASP3 (102954729): caspase 3 [K02187; EC 3.4.22.56]
- 102949741: cytochrome c oxidase subunit 4 isoform 2, mitochondrial [K02263]
- COX4 (102968374): cytochrome c oxidase subunit 4 isoform 1, mitochondrial [K02263]
- 102965948: cytochrome c oxidase subunit 5A, mitochondrial-like [K02264]
- 102972662: cytochrome c oxidase subunit 5A, mitochondrial [K02264]
- 102970017: cytochrome c oxidase subunit 5B, mitochondrial [K02265]
- 102954128: cytochrome c oxidase subunit 6A1, mitochondrial [K02266]
- 102959733: cytochrome c oxidase subunit 6A2, mitochondrial [K02266]
- 102959649: cytochrome c oxidase subunit 6B1 [K02267]
- 102969700: cytochrome c oxidase subunit 6B1-like [K02267]
- 107181236: cytochrome c oxidase subunit 6B1-like [K02267]
- 102964462: cytochrome c oxidase subunit 6C [K02268]
- 102955153: cytochrome c oxidase subunit 7A2, mitochondrial [K02270]
- 102967026: cytochrome c oxidase subunit 7A-related protein, mitochondrial [K02270]
- 102969642: cytochrome c oxidase subunit 7A1, mitochondrial [K02270]
- 102951800: cytochrome c oxidase subunit 7B, mitochondrial [K02271]
- 102970291: cytochrome c oxidase subunit 7B2, mitochondrial [K02271]
- 102954518: cytochrome c oxidase subunit 7C, mitochondrial [K02272]
- 102967492: cytochrome c oxidase subunit 7C, mitochondrial [K02272]
- 102960097: cytochrome c oxidase subunit 8A, mitochondrial [K02273]
- PIK3R3 (102949853): phosphoinositide-3-kinase regulatory subunit 3 [K02649]
- PIK3R1 (102952993): phosphoinositide-3-kinase regulatory subunit 1 [K02649]
- PIK3R2 (102967709): phosphoinositide-3-kinase regulatory subunit 2 [K02649]
- PSMA1 (102967599): proteasome subunit alpha 1 [K02725; EC 3.4.25.1]
- PSMA2 (102959910): proteasome subunit alpha 2 [K02726; EC 3.4.25.1]
- PSMA3 (102957937): proteasome subunit alpha 3 [K02727; EC 3.4.25.1]
- PSMA4 (102964813): proteasome subunit alpha 4 [K02728; EC 3.4.25.1]
- PSMA5 (102953650): proteasome subunit alpha 5 [K02729; EC 3.4.25.1]
- PSMA6 (102956413): proteasome subunit alpha 6 [K02730; EC 3.4.25.1]
- PSMA8 (102960768): proteasome subunit alpha 8 [K02731; EC 3.4.25.1]
- PSMA7 (102961604): proteasome subunit alpha 7 [K02731; EC 3.4.25.1]
- PSMB1 (102973035): proteasome subunit beta 1 [K02732; EC 3.4.25.1]
- PSMB2 (102956128): proteasome subunit beta 2 [K02734; EC 3.4.25.1]
- PSMB3 (102954945): proteasome subunit beta 3 [K02735; EC 3.4.25.1]
- PSMB4 (102956212): proteasome subunit beta 4 [K02736; EC 3.4.25.1]
- PSMB5 (102967110): proteasome subunit beta 5 [K02737; EC 3.4.25.1]
- PSMB6 (102971535): proteasome subunit beta 6 [K02738; EC 3.4.25.1]
- PSMB7 (102950937): proteasome subunit beta 7 [K02739; EC 3.4.25.1]
- PSMD2 (102970133): proteasome 26S subunit, non-ATPase 2 [K03028]
- PSMD4 (102952652): proteasome 26S subunit, non-ATPase 4 [K03029]
- PSMD14 (102972721): proteasome 26S subunit, non-ATPase 14 [K03030]
- PSMD8 (102962507): proteasome 26S subunit, non-ATPase 8 [K03031]
- PSMD1 (102968765): proteasome 26S subunit, non-ATPase 1 [K03032]
- PSMD3 (102965316): proteasome 26S subunit, non-ATPase 3 [K03033]
- PSMD12 (102960839): proteasome 26S subunit, non-ATPase 12 [K03035]
- PSMD11 (102969027): proteasome 26S subunit, non-ATPase 11 [K03036]
- PSMD6 (102966651): proteasome 26S subunit, non-ATPase 6 [K03037]
- PSMD7 (102957237): proteasome 26S subunit, non-ATPase 7 [K03038]
- PSMD13 (102949162): proteasome 26S subunit, non-ATPase 13 [K03039]
- PSMC2 (102972186): proteasome 26S subunit, ATPase 2 [K03061]
- PSMC1 (102952413): proteasome 26S subunit, ATPase 1 [K03062]
- PSMC4 (102952740): proteasome 26S subunit, ATPase 4 [K03063]
- PSMC6 (102963735): proteasome 26S subunit, ATPase 6 [K03064]
- PSMC3 (102964237): proteasome 26S subunit, ATPase 3 [K03065]
- PSMC5 (102951790): proteasome 26S subunit, ATPase 5 [K03066]
- GSK3B (102961382): glycogen synthase kinase 3 beta [K03083; EC 2.7.11.26]
- CSNK2A2 (102963968): casein kinase 2 alpha 2 [K03097; EC 2.7.11.1]
- CSNK2A1 (102969391): casein kinase 2 alpha 1 [K03097; EC 2.7.11.1]
- CSNK2B (102953509): casein kinase 2 beta [K03115]
- TNF (102958919): tumor necrosis factor [K03156]
- EIF2S1 (102962011): eukaryotic translation initiation factor 2 subunit alpha [K03237]
- HSPA8 (102954200): heat shock protein family A (Hsp70) member 8 [K03283]
- 102957873: heat shock cognate 71 kDa protein-like [K03283]
- 102962042: heat shock 70 kDa protein 1B-like [K03283]
- HSPA1L (102971974): heat shock protein family A (Hsp70) member 1 like [K03283]
- HSPA1B (102972455): heat shock protein family A (Hsp70) member 1B [K03283]
- NDUFS1 (102951216): NADH:ubiquinone oxidoreductase core subunit S1 [K03934; EC 7.1.1.2]
- NDUFS2 (102956606): NADH:ubiquinone oxidoreductase core subunit S2 [K03935; EC 7.1.1.2]
- NDUFS3 (102967222): NADH:ubiquinone oxidoreductase core subunit S3 [K03936; EC 7.1.1.2]
- NDUFS4 (102954909): NADH:ubiquinone oxidoreductase subunit S4 [K03937]
- NDUFS5 (102967539): NADH:ubiquinone oxidoreductase subunit S5 [K03938]
- 102967094: NADH dehydrogenase [ubiquinone] iron-sulfur protein 6, mitochondrial-like [K03939]
- NDUFS6 (107179064): NADH:ubiquinone oxidoreductase subunit S6 [K03939]
- NDUFS7 (102972527): NADH:ubiquinone oxidoreductase core subunit S7 [K03940; EC 7.1.1.2]
- 102950278: NADH-quinone oxidoreductase subunit I-like [K03941; EC 7.1.1.2]
- NDUFS8 (102963800): NADH:ubiquinone oxidoreductase core subunit S8 [K03941; EC 7.1.1.2]
- NDUFV1 (102964581): NADH:ubiquinone oxidoreductase core subunit V1 [K03942; EC 7.1.1.2]
- NDUFV2 (102966551): NADH:ubiquinone oxidoreductase core subunit V2 [K03943; EC 7.1.1.2]
- NDUFV3 (102965900): NADH:ubiquinone oxidoreductase subunit V3 [K03944]
- 102950382: NADH dehydrogenase [ubiquinone] 1 alpha subcomplex subunit 1-like [K03945]
- 102960858: NADH dehydrogenase [ubiquinone] 1 alpha subcomplex subunit 1-like [K03945]
- NDUFA1 (102964097): NADH:ubiquinone oxidoreductase subunit A1 [K03945]
- NDUFA2 (102955496): NADH:ubiquinone oxidoreductase subunit A2 [K03946]
- NDUFA3 (102957607): NADH:ubiquinone oxidoreductase subunit A3 [K03947]
- NDUFA4L2 (102951077): NDUFA4, mitochondrial complex associated like 2 [K03948]
- NDUFA4 (102961267): NDUFA4, mitochondrial complex associated [K03948]
- NDUFA5 (102962666): NADH:ubiquinone oxidoreductase subunit A5 [K03949]
- NDUFA6 (102963930): NADH:ubiquinone oxidoreductase subunit A6 [K03950]
- NDUFA7 (102963683): NADH:ubiquinone oxidoreductase subunit A7 [K03951]
- NDUFA8 (102966891): NADH:ubiquinone oxidoreductase subunit A8 [K03952]
- NDUFA9 (102958206): NADH:ubiquinone oxidoreductase subunit A9 [K03953]
- NDUFA10 (102962736): NADH:ubiquinone oxidoreductase subunit A10 [K03954]
- NDUFAB1 (102953991): NADH:ubiquinone oxidoreductase subunit AB1 [K03955]
- NDUFA11 (102972128): NADH:ubiquinone oxidoreductase subunit A11 [K03956]
- NDUFB1 (102970864): NADH:ubiquinone oxidoreductase subunit B1 [K03957]
- NDUFB2 (102968764): NADH:ubiquinone oxidoreductase subunit B2 [K03958]
- NDUFB3 (102964265): NADH:ubiquinone oxidoreductase subunit B3 [K03959]
- NDUFB4 (102960332): NADH:ubiquinone oxidoreductase subunit B4 [K03960]
- NDUFB5 (102962692): NADH:ubiquinone oxidoreductase subunit B5 [K03961]
- NDUFB6 (102951920): NADH:ubiquinone oxidoreductase subunit B6 [K03962]
- NDUFB8 (102951766): NADH:ubiquinone oxidoreductase subunit B8 [K03964]
- NDUFB9 (102953273): NADH:ubiquinone oxidoreductase subunit B9 [K03965]
- NDUFB10 (102968755): NADH:ubiquinone oxidoreductase subunit B10 [K03966]
- NDUFC1 (102953727): NADH:ubiquinone oxidoreductase subunit C1 [K03967]
- NDUFC2 (102966043): NADH:ubiquinone oxidoreductase subunit C2 [K03968]
- C1QA (102971698): complement C1q A chain [K03986]
- C1QB (102972468): complement C1q B chain [K03987]
- C1QC (102972183): complement C1q C chain [K03988]
- 102962969: complement C5-like [K03994]
- C6 (102968337): complement component 6 [K03995]
- C7 (102955490): complement component 7 [K03996]
- C8A (102959503): complement component 8 subunit alpha [K03997]
- C8B (102970545): complement component 8 subunit beta [K03998]
- C8G (102967376): complement component 8 subunit gamma [K03999]
- C9 (102958598): complement component 9 [K04000]
- PRKACA (102948983): protein kinase cAMP-activated catalytic subunit alpha [K04345; EC 2.7.11.11]
- PRKACB (102972158): protein kinase cAMP-activated catalytic subunit beta [K04345; EC 2.7.11.11]
- PPP3CC (102949359): protein phosphatase 3 catalytic subunit gamma [K04348; EC 3.1.3.16]
- PPP3CA (102952632): protein phosphatase 3 catalytic subunit alpha [K04348; EC 3.1.3.16]
- PPP3CB (102963447): protein phosphatase 3 catalytic subunit beta [K04348; EC 3.1.3.16]
- MAPK3 (102960964): mitogen-activated protein kinase 3 [K04371; EC 2.7.11.24]
- MAPK1 (102964841): mitogen-activated protein kinase 1 [K04371; EC 2.7.11.24]
- ATF4 (102950077): activating transcription factor 4 [K04374]
- IL1A (102951574): interleukin 1 alpha [K04383]
- RAC1 (102968561): ras-related C3 botulinum toxin substrate 1 (rho family, small GTP binding protein Rac1) [K04392]
- CASP9 (102967404): caspase 9 [K04399; EC 3.4.22.62]
- MAPK8 (102950880): mitogen-activated protein kinase 8 [K04440; EC 2.7.11.24]
- MAPK10 (102959159): mitogen-activated protein kinase 10 [K04440; EC 2.7.11.24]
- MAPK9 (102963096): mitogen-activated protein kinase 9 [K04440; EC 2.7.11.24]
- MAPK12 (102960306): mitogen-activated protein kinase 12 [K04441; EC 2.7.11.24]
- MAPK11 (102960590): mitogen-activated protein kinase 11 [K04441; EC 2.7.11.24]
- MAPK13 (102968191): mitogen-activated protein kinase 13 [K04441; EC 2.7.11.24]
- MAPK14 (102968482): mitogen-activated protein kinase 14 [K04441; EC 2.7.11.24]
- ATF2 (102954603): activating transcription factor 2 [K04450]
- DDIT3 (102965918): DNA damage inducible transcript 3 [K04452]
- IL1B (102951272): interleukin 1 beta [K04519]
- SOD1 (102956226): superoxide dismutase 1 [K04565; EC 1.15.1.1]
- 102968230: caspase-12-like [K04741; EC 3.4.22.-]
- CACNA1B (102954775): calcium voltage-gated channel subunit alpha1 B [K04849]
- CACNA1C (102956322): calcium voltage-gated channel subunit alpha1 C [K04850]
- CACNA1D (102958456): calcium voltage-gated channel subunit alpha1 D [K04851]
- CACNA1F (102950547): calcium voltage-gated channel subunit alpha1 F [K04853]
- CACNA1S (102949808): calcium voltage-gated channel subunit alpha1 S [K04857]
- ITPR1 (102963245): inositol 1,4,5-trisphosphate receptor type 1 [K04958]
- ITPR2 (102971840): inositol 1,4,5-trisphosphate receptor type 2 [K04959]
- ITPR3 (102967639): inositol 1,4,5-trisphosphate receptor type 3 [K04960]
- RYR1 (102971670): ryanodine receptor 1 [K04961]
- RYR2 (102963018): ryanodine receptor 2 [K04962]
- RYR3 (102961931): ryanodine receptor 3 [K04963]
- GRIN1 (102949242): glutamate ionotropic receptor NMDA type subunit 1 [K05208]
- GRIN2A (102969126): glutamate ionotropic receptor NMDA type subunit 2A [K05209]
- GRIN2B (102962401): glutamate ionotropic receptor NMDA type subunit 2B [K05210]
- GRIN2C (102959236): glutamate ionotropic receptor NMDA type subunit 2C [K05211]
- GRIN2D (102960299): glutamate ionotropic receptor NMDA type subunit 2D [K05212]
- GRIN3A (102962846): glutamate ionotropic receptor NMDA type subunit 3A [K05213]
- IL6 (102968780): interleukin 6 [K05405]
- PRNP (102964375): prion protein [K05634]
- LAMC1 (102970302): laminin subunit gamma 1 [K05635]
- FYN (102956260): FYN proto-oncogene, Src family tyrosine kinase [K05703; EC 2.7.10.2]
- VDAC1 (102959401): voltage dependent anion channel 1 [K05862]
- SLC25A4 (102960718): solute carrier family 25 member 4 [K05863]
- 102962163: ADP/ATP translocase 2-like [K05863]
- SLC25A6 (102966182): solute carrier family 25 member 6 [K05863]
- SLC25A31 (102971432): solute carrier family 25 member 31 [K05863]
- SLC25A5 (102972215): solute carrier family 25 member 5 [K05863]
- CREB1 (102971333): cAMP responsive element binding protein 1 [K05870]
- PRKCD (102959855): protein kinase C delta [K06068; EC 2.7.11.13]
- PPP3R1 (102965200): protein phosphatase 3 regulatory subunit B, alpha [K06268]
- PPP3R2 (102967427): protein phosphatase 3 regulatory subunit B, beta [K06268]
- CAV1 (102953130): caveolin 1 [K06278]
- NCAM1 (102958588): neural cell adhesion molecule 1 [K06491]
- NCAM2 (102968910): neural cell adhesion molecule 2 [K06491]
- ADRM1 (102961319): adhesion regulating molecule 1 [K06691]
- PSMD9 (102971583): proteasome 26S subunit, non-ATPase 9 [K06693]
- TUBA8 (102950928): tubulin alpha 8 [K07374]
- 102951399: tubulin alpha-8 chain [K07374]
- 102953141: tubulin alpha-1A chain [K07374]
- TUBA1C (102953725): tubulin alpha-1C chain [K07374]
- 102954023: tubulin alpha-1A chain-like [K07374]
- TUBA4A (102962068): tubulin alpha 4a [K07374]
- TUBAL3 (102969257): tubulin alpha like 3 [K07374]
- TUBB6 (102949211): tubulin beta 6 class V [K07375]
- 102955872: tubulin beta chain-like [K07375]
- 102963137: tubulin beta-2B chain-like [K07375]
- TUBB (102963307): tubulin beta class I [K07375]
- 102963413: tubulin beta-2B chain-like [K07375]
- TUBB4A (102969214): tubulin beta 4A class IVa [K07375]
- 102971239: uncharacterized LOC102971239 [K07375]
- TUBB4B (102971736): tubulin beta 4B class IVb [K07375]
- RAC2 (102961922): ras-related C3 botulinum toxin substrate 2 (rho family, small GTP binding protein Rac2) [K07860]
- NCF2 (102968044): neutrophil cytosolic factor 2 [K08010]
- NCF1 (102958576): neutrophil cytosolic factor 1 [K08011]
- NCF4 (102962789): neutrophil cytosolic factor 4 [K08012]
- 102952864: cytochrome c-like [K08738]
- 102960081: cytochrome c [K08738]
- 102966744: cytochrome c 2-like [K08738]
- EIF2AK3 (102963843): eukaryotic translation initiation factor 2 alpha kinase 3 [K08860; EC 2.7.11.1]
- CREB5 (102972337): cAMP responsive element binding protein 5 [K09047]
- CREB3L2 (102949496): cAMP responsive element binding protein 3 like 2 [K09048]
- CREB3L1 (102949885): cAMP responsive element binding protein 3 like 1 [K09048]
- CREB3 (102950730): cAMP responsive element binding protein 3 [K09048]
- CREB3L4 (102954009): cAMP responsive element binding protein 3 like 4 [K09048]
- CREB3L3 (102956516): cAMP responsive element binding protein 3 like 3 [K09048]
- ATF6B (102965640): activating transcription factor 6 beta [K09049]
- EGR1 (102969237): early growth response 1 [K09203]
- HSPA5 (102953749): heat shock protein family A (Hsp70) member 5 [K09490; EC 5.6.1.10]
- STIP1 (102962863): stress-induced-phosphoprotein 1 [K09553]
- PPIF (102969541): peptidylprolyl isomerase F [K09565; EC 5.2.1.8]
- KIF5B (102965837): kinesin family member 5B [K10396; EC 5.6.1.3]
- KIF5A (102967932): kinesin family member 5A [K10396; EC 5.6.1.3]
- KIF5C (102971278): kinesin family member 5C [K10396; EC 5.6.1.3]
- KLC4 (102962356): kinesin light chain 4 [K10407]
- KLC2 (102966188): kinesin light chain 2 [K10407]
- KLC1 (102970489): kinesin light chain 1 [K10407]
- KLC3 (102971570): kinesin light chain 3 [K10407]
- SEM1 (102970278): SEM1, 26S proteasome complex subunit [K10881]
- NDUFB11 (102964329): NADH:ubiquinone oxidoreductase subunit B11 [K11351]
- NDUFA12 (102956958): NADH:ubiquinone oxidoreductase subunit A12 [K11352]
- NDUFA13 (102966469): NADH:ubiquinone oxidoreductase subunit A13 [K11353]
- CCL5 (102960781): C-C motif chemokine ligand 5 [K12499]
- CAV2 (102952837): caveolin 2 [K12958]
- CAV3 (102952406): caveolin 3 [K12959]
- VDAC2 (102951163): voltage dependent anion channel 2 [K15040]
- VDAC3 (102962706): voltage dependent anion channel 3 [K15041]
- MCU (102969716): mitochondrial calcium uniporter [K20858]
- 102950901: cytochrome b-245 heavy chain [K21421; EC 1.-.-.-]
